Organism: Cellulomonas flavigena DSM 20109. Proteins placed by automatic annotation (unreviewed entries).

Sub-pathway: sulfite from sulfate
Step 1 of 3: sulfate adenylyltransferase (EC 2.7.7.4). Genes: cysD (Cfla_1736, D5UEH3)
  sulfate + ATP + H(+) = adenosine 5'-phosphosulfate + diphosphate [RHEA:18133]
Step 2 of 3: adenylyl-sulfate kinase (EC 2.7.1.25). Genes: cysC (Cfla_3608, D5UDM3)
  adenosine 5'-phosphosulfate + ATP = 3'-phosphoadenylyl sulfate + ADP + H(+) [RHEA:24152]

Pathway: hydrogen sulfide biosynthesis (sulfur metabolism) in Cellulomonas flavigena DSM 20109.
